Entner-Doudoroff pathway in Gemmobacter lutimaris

Class: Carbohydrate metabolism. Proteins placed by automatic annotation (unreviewed entries).

Member: phosphogluconate dehydratase (EC 4.2.1.12). Genes: edd (D2N39_00810, A0A398BZU0)
  6-phospho-D-gluconate = 2-dehydro-3-deoxy-6-phospho-D-gluconate + H2O [RHEA:17277]
